S-adenosylmethioninamine biosynthesis in Edolisoma coerulescens

Class: Amine and polyamine biosynthesis. Proteins placed by automatic annotation (unreviewed entries).

Sub-pathway: S-adenosylmethioninamine from S-adenosyl-L-methionine
Step 1 of 1: adenosylmethionine decarboxylase (EC 4.1.1.50). Genes: Amd1 (EDOCOE_R07179, A0A7K9NSS2)
  S-adenosyl-L-methionine + H(+) = S-adenosyl 3-(methylsulfanyl)propylamine + CO2 [RHEA:15981]
